Path2Models BMID000000142775: Pentose and glucuronate interconversions
Organism: Phaeobacter gallaeciensis (strain ATCC 700781 / DSM 17395 / CIP 105210 / NBRC 16654 / BS107)
5 reactions and 5 genes.
The model assigns no subsystems; reactions are grouped by the KEGG pathway of their KEGG reaction, so a group may be only a fragment of its pathway. Arrows are two-way because the pipeline did not curate directions.

reaction | equation | compartment | EC | gene rule | PMID
MNXR4653_i: D-Ribulose-5-phosphate 3-epimerase | D-xylulose 5-phosphate(2-) <-> D-ribulose 5-phosphate(2-) | intracellular | 5.1.3.1 | PGA1_c04170 | -
MNXR35620_i: ATP:D-xylulose 5-phosphotransferase | H(+) + D-xylulose 5-phosphate(2-) + ADP <-> ATP + D-Xylulose | intracellular | 2.7.1.17 | PGA1_c14010 | -
MNXR32596_i: D-xylose aldose-ketose-isomerase | D-xylose <-> D-Xylulose | intracellular | 5.3.1.5 | PGA1_c14000 | -
MNXR37123_i: UTP:alpha-D-glucose-1-phosphate uridylyltransferase | H(+) + diphosphate(3-) + UDP-D-glucose(2-) <-> H(+) + UTP (3-) + alpha-D-glucose 1-phosphate(2-) | intracellular | 2.7.7.9 | PGA1_c34480 | -
MNXR24865_i: UDP-glucose:NAD+ 6-oxidoreductase | H2O + UDP-D-glucose(2-) + 2 NAD(+) <-> 3 H(+) + 2 NADH(2-) + UDP-alpha-D-glucuronate(3-) | intracellular | 1.1.1.22 | PGA1_65p00450 | -

Genes: PGA1_c04170, PGA1_c14010, PGA1_c14000, PGA1_c34480, PGA1_65p00450